Pathway: Propanoate metabolism - Mycolicibacillus parakoreensis
KEGG pathway mpak00640
Organism: Mycolicibacillus parakoreensis (Prokaryotes > Bacteria > Actinomycetota > Mycolicibacillus)
The steps and any description are KEGG's general ones. This genome's genes are matched to them by orthology.
Only part of this genome's gene assignments is listed here.
Class: Metabolism > Carbohydrate metabolism

[Propanoyl-CoA metabolism, propanoyl-CoA => succinyl-CoA (module M00741, partly present)]
1) Propanoyl-CoA => (S)-Methylmalonyl-CoA. Reaction R01859.
2) (S)-Methylmalonyl-CoA <=> (R)-Methylmalonyl-CoA. (R)-Methylmalonyl-CoA <=> (S)-Methylmalonyl-CoA (R02765, EC 5.1.99.1). Catalysed by methylmalonyl-CoA/ethylmalonyl-CoA epimerase: mce (MIU77_08635).
3) (R)-Methylmalonyl-CoA <=> Succinyl-CoA (R00833, EC 5.4.99.2). Catalysed by methylmalonyl-CoA mutase: scpA (MIU77_09350), mutA (MIU77_09355).

[Further reactions]
Propanoyl-CoA <=> Propenoyl-CoA. Propanoyl-CoA + Oxygen <=> Propenoyl-CoA + Hydrogen peroxide (R12356, EC 1.3.3.6). Catalysed by acyl-CoA oxidase: MIU77_06375.
Propenoyl-CoA <=> 3-Hydroxypropionyl-CoA. 3-Hydroxypropionyl-CoA <=> Propenoyl-CoA + H2O (R03045, EC 4.2.1.17). Catalysed by enoyl-CoA hydratase: MIU77_04060, MIU77_05690, MIU77_09500, MIU77_12960; 3-hydroxyacyl-CoA dehydrogenase / enoyl-CoA hydratase / 3-hydroxybutyryl-CoA epimerase: MIU77_03115.
3-Oxopropanoate => Acetyl-CoA. 3-Oxopropanoate + CoA + NAD+ <=> Acetyl-CoA + CO2 + NADH + H+ (R00705, EC 1.2.1.18, 1.2.1.27). Catalysed by malonate-semialdehyde dehydrogenase (acetylating) / methylmalonate-semialdehyde dehydrogenase: MIU77_14835.
3-Oxopropanoate => Acetyl-CoA. 3-Oxopropanoate + CoA + NADP+ <=> Acetyl-CoA + CO2 + NADPH + H+ (R00706, EC 1.2.1.18). Catalysed by malonate-semialdehyde dehydrogenase (acetylating) / methylmalonate-semialdehyde dehydrogenase: MIU77_14835.
(Z)-But-2-ene-1,2,3-tricarboxylate <=> (2S,3R)-3-Hydroxybutane-1,2,3-tricarboxylate. (2S,3R)-3-Hydroxybutane-1,2,3-tricarboxylate <=> (Z)-But-2-ene-1,2,3-tricarboxylate + H2O (R04425, EC 4.2.1.99). Catalysed by aconitate hydratase A / 2-methylisocitrate dehydratase: MIU77_13240.
(2S,3R)-3-Hydroxybutane-1,2,3-tricarboxylate <=> Succinate. (2S,3R)-3-Hydroxybutane-1,2,3-tricarboxylate <=> Pyruvate + Succinate (R00409, EC 4.1.3.30). Catalysed by isocitrate/methylisocitrate lyase: aceA (MIU77_08085), aceA (MIU77_16230); methylisocitrate lyase: prpB (MIU77_04325).
Propanoyl-CoA <=> Propionyladenylate. Propionyladenylate + CoA <=> AMP + Propanoyl-CoA (R00926, EC 6.2.1.1). Catalysed by acetyl-CoA synthetase: acs (MIU77_01625).
Propionyladenylate <=> Propanoate. ATP + Propanoate <=> Diphosphate + Propionyladenylate (R01354, EC 6.2.1.1). Catalysed by acetyl-CoA synthetase: acs.
Propanoyl phosphate <=> Propanoyl-CoA. Propanoyl-CoA + Orthophosphate <=> Propanoyl phosphate + CoA (R00921, EC 2.3.1.8). Catalysed by phosphate acetyltransferase: pta (MIU77_16790).
Thiamin diphosphate + 2-Oxobutanoate => 2-(alpha-Hydroxypropyl)thiamine diphosphate. 2-Oxobutanoate + Thiamin diphosphate <=> 2-(alpha-Hydroxypropyl)thiamine diphosphate + CO2 (R10996, EC 1.2.4.4). Catalysed by 2-oxoisovalerate dehydrogenase E1 component subunit alpha: pdhA (MIU77_05675).
2-(alpha-Hydroxypropyl)thiamine diphosphate + Enzyme N6-(lipoyl)lysine <=> Enzyme N6-(S-propyldihydrolipoyl)lysine + Thiamin diphosphate (R10997, EC 1.2.4.4). Catalysed by 2-oxoisovalerate dehydrogenase E1 component subunit alpha: pdhA.
Enzyme N6-(S-propyldihydrolipoyl)lysine => Enzyme N6-(dihydrolipoyl)lysine + Propanoyl-CoA. Propanoyl-CoA + Enzyme N6-(dihydrolipoyl)lysine <=> CoA + Enzyme N6-(S-propyldihydrolipoyl)lysine (R10998, EC 2.3.1.168). Catalysed by 2-oxoisovalerate dehydrogenase E2 component (dihydrolipoyl transacylase): MIU77_05685.
Enzyme N6-(dihydrolipoyl)lysine => Enzyme N6-(lipoyl)lysine. Enzyme N6-(dihydrolipoyl)lysine + NAD+ <=> Enzyme N6-(lipoyl)lysine + NADH + H+ (R07618, EC 1.8.1.4). Catalysed by dihydrolipoyl dehydrogenase: lpdA (MIU77_16265).
Propanoate <=> Propanoyl phosphate. ATP + Propanoate <=> ADP + Propanoyl phosphate (R01353, EC 2.7.2.1). Catalysed by acetate kinase: MIU77_16785.
(S)-Methylmalonate semialdehyde => Propanoyl-CoA. (S)-Methylmalonate semialdehyde + CoA + NAD+ <=> Propanoyl-CoA + CO2 + NADH + H+ (R00935, EC 1.2.1.27). Catalysed by malonate-semialdehyde dehydrogenase (acetylating) / methylmalonate-semialdehyde dehydrogenase: MIU77_14835.
Succinate <=> Succinyl-CoA. ATP + Succinate + CoA <=> ADP + Orthophosphate + Succinyl-CoA (R00405, EC 6.2.1.5). Catalysed by succinyl-CoA synthetase alpha subunit: sucD (MIU77_03620); succinyl-CoA synthetase beta subunit: sucC (MIU77_03615).

[Modules complete in this genome]
Methylcitrate cycle (M00982)
